Steroid hormone biosynthesis - Rhinopithecus bieti (black snub-nosed monkey) (part 1 of 2)
KEGG pathway rbb00140
Organism: Rhinopithecus bieti (black snub-nosed monkey) (Eukaryotes > Animals > Mammals > Primates)
Genes are placed on KEGG's reference pathway by orthology. The organism may not use every step.
Class: Metabolism > Lipid metabolism

Steroid hormones derived from cholesterol are a class of biologically active compounds in vertebrates. The cholesterol side-chain cleavage enzyme CYP11A1 catalyzes conversion of cholesterol, a C27 compound, to the first C21 steroid, pregnenolone, which is converted by a bifunctional enzyme complex to the gestagen hormone, progesterone. Pregnenolone and progesterone are the starting materials for the three groups of steroids: C21 steroids of glucocorticoids and mineralocorticoids, C19 steroids of androgens, and C18 steroids of estrogens. (i) Progesterone is converted by hydroxylations at carbons 21 and 11 to corticosterone, which is further modified by hydroxylation and oxydoreduction at carbon 18 to yield aldosterone, a mineralcorticoid. Cortisol, the main glucocorticoid, is formed from 17alpha-hydroxyprogesterone with 11-deoxycortisol as an intermediate. (ii) Male hormone testosterone is formed from pregnenolone by two pathways, delta5 pathway via dehydroepiandrosterone and delta4 pathway via androstenedione. The enzyme CYP17A1 is responsible for the 17,20 lyase and 17alpha-hydroxylase activities in respective pathways. (iii) Female hormones estrone and estradiol are formed from testosterone and 4-androstene-3,17-dione by oxidative removal of the C19 methyl group and subsequent aromatization of ring A. In addition to these three groups, recent studies show that there is another group, termed neurosteroids, synthesized in the brain rather than the peripheral endocrine gland.

## C19-Steroid hormone biosynthesis (androgen backdoor pathway), pregnenolone => androsterone => dihydrotestosterone (module M00977, complete in this genome)
Step 1: Pregnenolone => 17alpha-Hydroxypregnenolone. Pregnenolone + [Reduced NADPH---hemoprotein reductase] + Oxygen <=> 17alpha-Hydroxypregnenolone + [Oxidized NADPH---hemoprotein reductase] + H2O (R03783, EC 1.14.14.19). Catalysed by steroid 17alpha-monooxygenase / 17alpha-hydroxyprogesterone deacetylase: CYP17A1 (108515083).
Step 2: 17alpha-Hydroxypregnenolone <=> 17alpha-Hydroxyprogesterone. 17alpha-Hydroxypregnenolone + NAD+ <=> 17alpha-Hydroxyprogesterone + NADH + H+ (R03327, EC 1.1.1.145, 5.3.3.1). Catalysed by 3beta-hydroxy-Delta5-steroid dehydrogenase / steroid Delta-isomerase: 108528160, 108528161, 108528164.
Step 3: 17alpha-Hydroxyprogesterone => 5alpha-Pregnan-17alpha-ol-3,20-dione. 5alpha-Pregnan-17alpha-ol-3,20-dione + NADP+ <=> 17alpha-Hydroxyprogesterone + NADPH + H+ (R13215, EC 1.3.1.22). Catalysed by 3-oxo-5-alpha-steroid 4-dehydrogenase 1: SRD5A1 (108522884).
Step 4: 5alpha-Pregnan-17alpha-ol-3,20-dione => 5alpha-Pregnane-3alpha,17alpha-diol-20-one. 5alpha-Pregnan-17alpha-ol-3,20-dione + NADH + H+ <=> 5alpha-Pregnane-3alpha,17alpha-diol-20-one + NAD+ (R13216, EC 1.1.1.239, 1.1.1.357). Catalysed by 3alpha-hydroxysteroid 3-dehydrogenase / chlordecone reductase: AKR1C4 (108521035); 17beta-estradiol 17-dehydrogenase / all-trans-retinol dehydrogenase (NAD+) / 3alpha(17beta)-hydroxysteroid dehydrogenase (NAD+): HSD17B6 (108516069). Alternatively: 5alpha-Pregnan-17alpha-ol-3,20-dione + NADPH + H+ <=> 5alpha-Pregnane-3alpha,17alpha-diol-20-one + NADP+ (R13217, EC 1.1.1.357). Catalysed by 3alpha-hydroxysteroid 3-dehydrogenase / chlordecone reductase: AKR1C4.
Step 5: 5alpha-Pregnane-3alpha,17alpha-diol-20-one => Androsterone. 5alpha-Pregnane-3alpha,17alpha-diol-20-one + [Reduced NADPH---hemoprotein reductase] + Oxygen <=> Androsterone + Acetate + [Oxidized NADPH---hemoprotein reductase] + H2O (R13218, EC 1.14.14.32). Catalysed by steroid 17alpha-monooxygenase / 17alpha-hydroxyprogesterone deacetylase: CYP17A1.
Step 6: Androsterone => Androstan-3alpha,17beta-diol. Androstan-3alpha,17beta-diol + NAD+ <=> Androsterone + NADH + H+ (R13039, EC 1.1.1.51, 1.1.1.-). Catalysed by aldo-keto reductase family 1 member C3: 108521036, 108532990; hydroxysteroid 17beta dehydrogenase 11: HSD17B11 (108526200). Alternatively: Androsterone + NADPH + H+ <=> Androstan-3alpha,17beta-diol + NADP+ (R13219, EC 1.1.1.51, 1.1.1.64). Catalysed by aldo-keto reductase family 1 member C3: 108521036, 108532990; testosterone 17beta-dehydrogenase (NADP+): HSD17B3 (108529285).
Step 7: Androstan-3alpha,17beta-diol => Dihydrotestosterone. Androstan-3alpha,17beta-diol + NAD+ <=> Dihydrotestosterone + NADH + H+ (R04330, EC 1.1.1.239, 1.1.1.-). Catalysed by 17beta-estradiol 17-dehydrogenase / all-trans-retinol dehydrogenase (NAD+) / 3alpha(17beta)-hydroxysteroid dehydrogenase (NAD+): HSD17B6; 11-cis-retinol dehydrogenase / 3alpha-hydroxysteroid dehydrogenase: RDH5 (108516026); retinol dehydrogenase / 3alpha-hydroxysteroid dehydrogenase: DHRS9 (108516844). Alternatively: Androstan-3alpha,17beta-diol + NADP+ <=> Dihydrotestosterone + NADPH + H+ (R08963, EC 1.1.1.357, 1.1.1.50). Catalysed by 3alpha-hydroxysteroid 3-dehydrogenase / chlordecone reductase: AKR1C4.

## Steroid hormone biosynthesis, cholesterol => pregnenolone => progesterone (module M00107, complete in this genome)
Step 1: Cholesterol => 20alpha-Hydroxycholesterol. Cholesterol + Oxygen + 2 H+ + 2 Reduced adrenal ferredoxin <=> 20alpha-Hydroxycholesterol + H2O + 2 Oxidized adrenal ferredoxin (R01454, EC 1.14.15.6). Catalysed by cholesterol monooxygenase (side-chain-cleaving): CYP11A1 (108531466).
Step 2: 20alpha-Hydroxycholesterol => 20alpha,22beta-Dihydroxycholesterol. 20alpha-Hydroxycholesterol + Oxygen + 2 Reduced adrenal ferredoxin + 2 H+ <=> 20alpha,22beta-Dihydroxycholesterol + H2O + 2 Oxidized adrenal ferredoxin (R04854, EC 1.14.15.6). Catalysed by cholesterol monooxygenase (side-chain-cleaving): CYP11A1.
Step 3: From the substrate of step 1: Cholesterol => 22(R)-Hydroxycholesterol. Cholesterol + Oxygen + 2 Reduced adrenal ferredoxin + 2 H+ <=> 22(R)-Hydroxycholesterol + H2O + 2 Oxidized adrenal ferredoxin (R02723, EC 1.14.15.6). Catalysed by cholesterol monooxygenase (side-chain-cleaving): CYP11A1.
Step 4: 22(R)-Hydroxycholesterol => 20alpha,22beta-Dihydroxycholesterol. 22(R)-Hydroxycholesterol + Oxygen + 2 Reduced adrenal ferredoxin + 2 H+ <=> 20alpha,22beta-Dihydroxycholesterol + H2O + 2 Oxidized adrenal ferredoxin (R04855, EC 1.14.15.6). Catalysed by cholesterol monooxygenase (side-chain-cleaving): CYP11A1.
Step 5: 20alpha,22beta-Dihydroxycholesterol => Pregnenolone. 20alpha,22beta-Dihydroxycholesterol + Oxygen + 2 Reduced adrenal ferredoxin + 2 H+ <=> 4-Methylpentanal + Pregnenolone + 2 H2O + 2 Oxidized adrenal ferredoxin (R03933, EC 1.14.15.6). Catalysed by cholesterol monooxygenase (side-chain-cleaving): CYP11A1.
Step 6: Pregnenolone <=> Progesterone. Pregnenolone + NAD+ <=> Progesterone + NADH + H+ (R02216, EC 1.1.1.145, 5.3.3.1). Catalysed by 3beta-hydroxy-Delta5-steroid dehydrogenase / steroid Delta-isomerase: 108528160, 108528161, 108528164.

## C19/C18-Steroid hormone biosynthesis, pregnenolone => androstenedione => estrone (module M00110, complete in this genome)
Step 1: Pregnenolone => 17alpha-Hydroxypregnenolone. Reaction R03783 (CYP17A1), as in step 1 of module M00977.
Step 2: 17alpha-Hydroxypregnenolone => Dehydroepiandrosterone. 17alpha-Hydroxypregnenolone + [Reduced NADPH---hemoprotein reductase] + Oxygen <=> Dehydroepiandrosterone + Acetate + [Oxidized NADPH---hemoprotein reductase] + H2O (R08517, EC 1.14.14.32). Catalysed by steroid 17alpha-monooxygenase / 17alpha-hydroxyprogesterone deacetylase: CYP17A1.
Step 3: Dehydroepiandrosterone => Androstenedione. Dehydroepiandrosterone + NAD+ <=> Androstenedione + NADH + H+ (R01837, EC 1.1.1.145, 5.3.3.1). Catalysed by 3beta-hydroxy-Delta5-steroid dehydrogenase / steroid Delta-isomerase: 108528160, 108528161, 108528164.
Step 4: Androstenedione => 19-Hydroxyandrost-4-ene-3,17-dione. Androstenedione + [Reduced NADPH---hemoprotein reductase] + Oxygen <=> 19-Hydroxyandrost-4-ene-3,17-dione + [Oxidized NADPH---hemoprotein reductase] + H2O (R01840, EC 1.14.14.14). Catalysed by aromatase: CYP19A1 (108544828).
Step 5: 19-Hydroxyandrost-4-ene-3,17-dione => 19-Oxoandrost-4-ene-3,17-dione. 19-Hydroxyandrost-4-ene-3,17-dione + [Reduced NADPH---hemoprotein reductase] + Oxygen <=> 19-Oxoandrost-4-ene-3,17-dione + [Oxidized NADPH---hemoprotein reductase] + 2 H2O (R04759, EC 1.14.14.14). Catalysed by aromatase: CYP19A1.
Step 6: 19-Oxoandrost-4-ene-3,17-dione => Estrone. 19-Oxoandrost-4-ene-3,17-dione + Oxygen + [Reduced NADPH---hemoprotein reductase] <=> Estrone + Formate + [Oxidized NADPH---hemoprotein reductase] + H2O (R02351, EC 1.14.14.14). Catalysed by aromatase: CYP19A1.

## C19-Steroid hormone biosynthesis, pregnenolone => testosterone => dihydrotestosterone (module M00976, complete in this genome)
Step 1: Pregnenolone => 17alpha-Hydroxypregnenolone. Reaction R03783 (CYP17A1), as in step 1 of module M00977.
Step 2: 17alpha-Hydroxypregnenolone => Dehydroepiandrosterone. Reaction R08517 (CYP17A1), as in step 2 of module M00110.
Step 3: Dehydroepiandrosterone => Androstenedione. Reaction R01837 (108528160, 108528161, 108528164), as in step 3 of module M00110.
Step 4: Androstenedione <=> Testosterone. Testosterone + NAD+ <=> Androstenedione + NADH + H+ (R01836, EC 1.1.1.239, 1.1.1.51). Catalysed by aldo-keto reductase family 1 member C3: 108521036, 108532990; 17beta-estradiol 17-dehydrogenase / 3alpha(17beta)-hydroxysteroid dehydrogenase (NAD+): HSD17B2 (108521311); 17beta-estradiol 17-dehydrogenase / all-trans-retinol dehydrogenase (NAD+) / 3alpha(17beta)-hydroxysteroid dehydrogenase (NAD+): HSD17B6; 17beta-estradiol 17-dehydrogenase / 3alpha(17beta)-hydroxysteroid dehydrogenase (NAD+) / 3-oxoacyl-[acyl-carrier protein] reductase alpha subunit: HSD17B8 (108540288). Alternatively: Testosterone + NADP+ <=> Androstenedione + NADPH + H+ (R01838, EC 1.1.1.51, 1.1.1.64). Catalysed by aldo-keto reductase family 1 member C3: 108521036, 108532990; testosterone 17beta-dehydrogenase (NADP+): HSD17B3.
Step 5: Testosterone => Dihydrotestosterone. Dihydrotestosterone + NADP+ <=> Testosterone + NADPH + H+ (R02497, EC 1.3.1.22). Catalysed by 3-oxo-5-alpha-steroid 4-dehydrogenase 1: SRD5A1; 3-oxo-5-alpha-steroid 4-dehydrogenase 2: SRD5A2 (108516633); 3-oxo-5-alpha-steroid 4-dehydrogenase 3 / polyprenol reductase: SRD5A3 (108531594).

## C21-Steroid hormone biosynthesis, progesterone => cortisol/cortisone (module M00109, complete in this genome)
Step 1: Progesterone => 17alpha-Hydroxyprogesterone. Progesterone + [Reduced NADPH---hemoprotein reductase] + Oxygen <=> 17alpha-Hydroxyprogesterone + [Oxidized NADPH---hemoprotein reductase] + H2O (R02211, EC 1.14.14.19). Catalysed by steroid 17alpha-monooxygenase / 17alpha-hydroxyprogesterone deacetylase: CYP17A1.
Step 2: 17alpha-Hydroxyprogesterone => 11-Deoxycortisol. 17alpha-Hydroxyprogesterone + [Reduced NADPH---hemoprotein reductase] + Oxygen <=> 11-Deoxycortisol + [Oxidized NADPH---hemoprotein reductase] + H2O (R03326, EC 1.14.14.16). Catalysed by steroid 21-monooxygenase: CYP21A2 (108519899).
Step 3: 11-Deoxycortisol => Cortisol. 11-Deoxycortisol + 2 Reduced ferredoxin + Oxygen + 2 H+ <=> Cortisol + 2 Oxidized ferredoxin + H2O (R02843, EC 1.14.15.4). Catalysed by steroid 11beta-monooxygenase: 108536535; steroid 11beta-monooxygenase / corticosterone 18-monooxygenase: CYP11B2 (108536550).
Step 4: Cortisol => Cortisone. Cortisol + NAD+ <=> Cortisone + NADH + H+ (R02834, EC 1.1.1.-). Catalysed by corticosteroid 11-beta-dehydrogenase isozyme 2: HSD11B2 (108515358), 108525856. Alternatively: Cortisol + NADP+ <=> Cortisone + NADPH + H+ (R02836, EC 1.1.1.146). Catalysed by corticosteroid 11-beta-dehydrogenase isozyme 1: HSD11B1L (108512097), HSD11B1 (108539553).

## C21-Steroid hormone biosynthesis, progesterone => corticosterone/aldosterone (module M00108, complete in this genome)
Step 1: Progesterone => 11-Deoxycorticosterone. Progesterone + [Reduced NADPH---hemoprotein reductase] + Oxygen <=> 11-Deoxycorticosterone + [Oxidized NADPH---hemoprotein reductase] + H2O (R02213, EC 1.14.14.16). Catalysed by steroid 21-monooxygenase: CYP21A2.
Step 2: 11-Deoxycorticosterone => Corticosterone. 11-Deoxycorticosterone + 2 Reduced ferredoxin + Oxygen + 2 H+ <=> Corticosterone + 2 Oxidized ferredoxin + H2O (R03851, EC 1.14.15.4). Catalysed by steroid 11beta-monooxygenase: 108536535; steroid 11beta-monooxygenase / corticosterone 18-monooxygenase: CYP11B2.
Step 3: Corticosterone => 18-Hydroxycorticosterone. Corticosterone + 2 Reduced adrenal ferredoxin + Oxygen + 2 H+ <=> 18-Hydroxycorticosterone + 2 Oxidized adrenal ferredoxin + H2O (R03262, EC 1.14.15.4, 1.14.15.5). Catalysed by steroid 11beta-monooxygenase / corticosterone 18-monooxygenase: CYP11B2.
Step 4: 18-Hydroxycorticosterone => Aldosterone. 18-Hydroxycorticosterone + Reduced adrenal ferredoxin + Oxygen <=> Aldosterone + Oxidized adrenal ferredoxin + 2 H2O (R03263, EC 1.14.15.4, 1.14.15.5). Catalysed by steroid 11beta-monooxygenase / corticosterone 18-monooxygenase: CYP11B2.

## Further reactions
Pregnenolone => 21-Hydroxypregnenolone. Pregnenolone + [Reduced NADPH---hemoprotein reductase] + Oxygen <=> 21-Hydroxypregnenolone + [Oxidized NADPH---hemoprotein reductase] + H2O (R03784, EC 1.14.14.16). Catalysed by steroid 21-monooxygenase: CYP21A2.
21-Hydroxypregnenolone => 11-Deoxycorticosterone. 21-Hydroxypregnenolone + NAD+ <=> 11-Deoxycorticosterone + NADH + H+ (R04163, EC 1.1.1.145, 5.3.3.1). Catalysed by 3beta-hydroxy-Delta5-steroid dehydrogenase / steroid Delta-isomerase: 108528160, 108528161, 108528164.
11-Deoxycorticosterone => 5alpha-Dihydrodeoxycorticosterone. 11-Deoxycorticosterone + NADPH + H+ <=> 5alpha-Dihydrodeoxycorticosterone + NADP+ (R08954, EC 1.3.1.22). Catalysed by 3-oxo-5-alpha-steroid 4-dehydrogenase 1: SRD5A1; 3-oxo-5-alpha-steroid 4-dehydrogenase 2: SRD5A2; 3-oxo-5-alpha-steroid 4-dehydrogenase 3 / polyprenol reductase: SRD5A3.
5alpha-Dihydrodeoxycorticosterone => Allotetrahydrodeoxycorticosterone. 5alpha-Dihydrodeoxycorticosterone + NADPH + H+ <=> Allotetrahydrodeoxycorticosterone + NADP+ (R08955, EC 1.1.1.213). Catalysed by aldo-keto reductase family 1 member C3: 108521036, 108532990.
Pregnenolone => 3beta-Hydroxypregn-5-en-20-one sulfate. Pregnenolone + Sulfate <=> 3beta-Hydroxypregn-5-en-20-one sulfate + H2O (R08942, EC 3.1.6.2). Catalysed by steryl-sulfatase: STS (108512225).
Pregnenolone => 7alpha-Hydroxypregnenolone. Pregnenolone + NADPH + H+ + Oxygen <=> 7alpha-Hydroxypregnenolone + NADP+ + H2O (R08943, EC 1.14.14.29). Catalysed by 25/26-hydroxycholesterol 7alpha-hydroxylase: CYP7B1 (108528811).
Pregnenolone => 3beta-Hydroxypregn-5-en-20-one sulfate. Pregnenolone + 3'-Phosphoadenylyl sulfate <=> 3beta-Hydroxypregn-5-en-20-one sulfate + Adenosine 3',5'-bisphosphate (R08978, EC 2.8.2.2). Catalysed by alcohol sulfotransferase: SULT2B1 (108523626).
17alpha-Hydroxypregnenolone => 17alpha,21-Dihydroxypregnenolone. 17alpha-Hydroxypregnenolone + [Reduced NADPH---hemoprotein reductase] + Oxygen <=> 17alpha,21-Dihydroxypregnenolone + [Oxidized NADPH---hemoprotein reductase] + H2O (R04675, EC 1.14.14.16). Catalysed by steroid 21-monooxygenase: CYP21A2.
17alpha,21-Dihydroxypregnenolone => 11-Deoxycortisol. 11-Deoxycortisol + H+ + NADH <=> 17alpha,21-Dihydroxypregnenolone + NAD+ (R04849, EC 1.1.1.145, 5.3.3.1). Catalysed by 3beta-hydroxy-Delta5-steroid dehydrogenase / steroid Delta-isomerase: 108528160, 108528161, 108528164.
17alpha,21-Dihydroxypregnenolone => 11beta,17alpha,21-Trihydroxypregnenolone. 17alpha,21-Dihydroxypregnenolone + 2 Reduced ferredoxin + Oxygen + 2 H+ <=> 11beta,17alpha,21-Trihydroxypregnenolone + 2 Oxidized ferredoxin + H2O (R04850, EC 1.14.15.4). Catalysed by steroid 11beta-monooxygenase: 108536535; steroid 11beta-monooxygenase / corticosterone 18-monooxygenase: CYP11B2.
11beta,17alpha,21-Trihydroxypregnenolone => Cortisol. Cortisol + H+ + NADH <=> 11beta,17alpha,21-Trihydroxypregnenolone + NAD+ (R02840, EC 1.1.1.145, 5.3.3.1). Catalysed by 3beta-hydroxy-Delta5-steroid dehydrogenase / steroid Delta-isomerase: 108528160, 108528161, 108528164.
Cortisol => Dihydrocortisol. Dihydrocortisol + NADP+ <=> Cortisol + NADPH + H+ (R02841, EC 1.3.1.3). Catalysed by 3-oxo-5-beta-steroid 4-dehydrogenase: AKR1D1 (108530143).
Dihydrocortisol => Urocortisol. Urocortisol + NAD+ <=> Dihydrocortisol + NADH + H+ (R04832, EC 1.1.1.50). Catalysed by 3alpha-hydroxysteroid 3-dehydrogenase / chlordecone reductase: AKR1C4.
Dihydrocortisol => Urocortisol. Urocortisol + NADP+ <=> Dihydrocortisol + NADPH + H+ (R04833, EC 1.1.1.50). Catalysed by 3alpha-hydroxysteroid 3-dehydrogenase / chlordecone reductase: AKR1C4.
11beta-Hydroxyandrost-4-ene-3,17-dione => Adrenosterone. 11beta-Hydroxyandrost-4-ene-3,17-dione + NADP+ <=> Adrenosterone + NADPH + H+ (R04758, EC 1.1.1.146). Catalysed by corticosteroid 11-beta-dehydrogenase isozyme 1: HSD11B1L, HSD11B1.
11beta-Hydroxyandrost-4-ene-3,17-dione => 11beta,17beta-Dihydroxy-4-androsten-3-one. 11beta,17beta-Dihydroxy-4-androsten-3-one + NAD+ <=> 11beta-Hydroxyandrost-4-ene-3,17-dione + NADH + H+ (R08945, EC 1.1.1.62). Catalysed by 17beta-estradiol 17-dehydrogenase: HSD17B1 (108518333); 17beta-estradiol 17-dehydrogenase / very-long-chain 3-oxoacyl-CoA reductase: HSD17B12 (108519261); 17beta-estradiol 17-dehydrogenase / 3alpha(17beta)-hydroxysteroid dehydrogenase (NAD+): HSD17B2; 17beta-estradiol 17-dehydrogenase / all-trans-retinol dehydrogenase (NAD+) / 3alpha(17beta)-hydroxysteroid dehydrogenase (NAD+): HSD17B6; 17beta-estradiol 17-dehydrogenase / 3alpha(17beta)-hydroxysteroid dehydrogenase (NAD+) / 3-oxoacyl-[acyl-carrier protein] reductase alpha subunit: HSD17B8; 17beta-estradiol 17-dehydrogenase / 3beta-hydroxysteroid 3-dehydrogenase: HSD17B7 (108535633).
11beta-Hydroxyandrost-4-ene-3,17-dione => 11beta,17beta-Dihydroxy-4-androsten-3-one. 11beta,17beta-Dihydroxy-4-androsten-3-one + NADP+ <=> 11beta-Hydroxyandrost-4-ene-3,17-dione + NADPH + H+ (R08980, EC 1.1.1.62). Catalysed by 17beta-estradiol 17-dehydrogenase: HSD17B1; 17beta-estradiol 17-dehydrogenase / very-long-chain 3-oxoacyl-CoA reductase: HSD17B12; 17beta-estradiol 17-dehydrogenase / 3alpha(17beta)-hydroxysteroid dehydrogenase (NAD+): HSD17B2; 17beta-estradiol 17-dehydrogenase / all-trans-retinol dehydrogenase (NAD+) / 3alpha(17beta)-hydroxysteroid dehydrogenase (NAD+): HSD17B6; 17beta-estradiol 17-dehydrogenase / 3alpha(17beta)-hydroxysteroid dehydrogenase (NAD+) / 3-oxoacyl-[acyl-carrier protein] reductase alpha subunit: HSD17B8; 17beta-estradiol 17-dehydrogenase / 3beta-hydroxysteroid 3-dehydrogenase: HSD17B7.
17alpha-Hydroxyprogesterone => 17alpha,20alpha-Dihydroxypregn-4-en-3-one. 17alpha,20alpha-Dihydroxypregn-4-en-3-one + NADP+ <=> 17alpha-Hydroxyprogesterone + NADPH + H+ (R03325, EC 1.1.1.149). Catalysed by 20alpha/3alpha-hydroxysteroid dehydrogenase / dihydrodiol dehydrogenase: 108532991, 108532992.
17alpha-Hydroxyprogesterone => 21-Deoxycortisol. 17alpha-Hydroxyprogesterone + 2 Reduced ferredoxin + Oxygen + 2 H+ <=> 21-Deoxycortisol + 2 Oxidized ferredoxin + H2O (R03329, EC 1.14.15.4). Catalysed by steroid 11beta-monooxygenase: 108536535; steroid 11beta-monooxygenase / corticosterone 18-monooxygenase: CYP11B2.
21-Deoxycortisol => Cortisol. 21-Deoxycortisol + [Reduced NADPH---hemoprotein reductase] + Oxygen <=> Cortisol + [Oxidized NADPH---hemoprotein reductase] + H2O (R02838, EC 1.14.14.16). Catalysed by steroid 21-monooxygenase: CYP21A2.
21-Deoxycortisol => 11beta-Hydroxyandrost-4-ene-3,17-dione. 21-Deoxycortisol + [Reduced NADPH---hemoprotein reductase] + Oxygen <=> 11beta-Hydroxyandrost-4-ene-3,17-dione + Acetate + [Oxidized NADPH---hemoprotein reductase] + H2O (R13460, EC 1.14.14.32). Catalysed by steroid 17alpha-monooxygenase / 17alpha-hydroxyprogesterone deacetylase: CYP17A1.
17alpha-Hydroxyprogesterone => Androstenedione. 17alpha-Hydroxyprogesterone + [Reduced NADPH---hemoprotein reductase] + Oxygen <=> Androstenedione + Acetate + [Oxidized NADPH---hemoprotein reductase] + H2O (R08518, EC 1.14.14.32). Catalysed by steroid 17alpha-monooxygenase / 17alpha-hydroxyprogesterone deacetylase: CYP17A1.
Androstenedione => 5beta-Androstane-3,17-dione. 5beta-Androstane-3,17-dione + NADP+ <=> H+ + NADPH + Androstenedione (R01835, EC 1.3.1.3). Catalysed by 3-oxo-5-beta-steroid 4-dehydrogenase: AKR1D1.
5beta-Androstane-3,17-dione => Etiocholanolone. Etiocholanolone + NAD+ <=> 5beta-Androstane-3,17-dione + NADH + H+ (R04309, EC 1.1.1.50). Catalysed by 3alpha-hydroxysteroid 3-dehydrogenase / chlordecone reductase: AKR1C4.
Etiocholanolone => Etiocholan-3alpha-ol-17-one 3-glucuronide. Etiocholanolone + UDP-glucuronate <=> Etiocholan-3alpha-ol-17-one 3-glucuronide + UDP (R04352, EC 2.4.1.17). Catalysed by glucuronosyltransferase: 108514800, 108514801, 108520094, 108520127, 108536925, 108536928, 108536929, UGT2A3 (108536930), 108540961, 108540985, 108540987.
5beta-Androstane-3,17-dione => Etiocholanolone. Etiocholanolone + NADP+ <=> 5beta-Androstane-3,17-dione + NADPH + H+ (R04310, EC 1.1.1.50). Catalysed by 3alpha-hydroxysteroid 3-dehydrogenase / chlordecone reductase: AKR1C4.
Androstenedione => 11beta-Hydroxyandrost-4-ene-3,17-dione. 2 Reduced adrenal ferredoxin + Androstenedione + Oxygen + 2 H+ <=> 11beta-Hydroxyandrost-4-ene-3,17-dione + 2 Oxidized adrenal ferredoxin + H2O (R02725, EC 1.14.15.4). Catalysed by steroid 11beta-monooxygenase: 108536535; steroid 11beta-monooxygenase / corticosterone 18-monooxygenase: CYP11B2.
Androstenedione => 5alpha-Androstane-3,17-dione. 5alpha-Androstane-3,17-dione + NADP+ <=> Androstenedione + NADPH + H+ (R10242, EC 1.3.1.22). Catalysed by 3-oxo-5-alpha-steroid 4-dehydrogenase 1: SRD5A1; 3-oxo-5-alpha-steroid 4-dehydrogenase 2: SRD5A2; 3-oxo-5-alpha-steroid 4-dehydrogenase 3 / polyprenol reductase: SRD5A3.
5alpha-Androstane-3,17-dione => Androsterone. Androsterone + NAD+ <=> 5alpha-Androstane-3,17-dione + NADH + H+ (R02476, EC 1.1.1.239, 1.1.1.357, 1.1.1.50, 1.1.1.-). Catalysed by 3alpha-hydroxysteroid 3-dehydrogenase / chlordecone reductase: AKR1C4; 17beta-estradiol 17-dehydrogenase / all-trans-retinol dehydrogenase (NAD+) / 3alpha(17beta)-hydroxysteroid dehydrogenase (NAD+): HSD17B6; 11-cis-retinol dehydrogenase / 3alpha-hydroxysteroid dehydrogenase: RDH5; retinol dehydrogenase / 3alpha-hydroxysteroid dehydrogenase: DHRS9.
Androsterone => Androsterone glucuronide. Androsterone + UDP-glucuronate <=> Androsterone glucuronide + UDP (R02478, EC 2.4.1.17). Catalysed by glucuronosyltransferase: 108514800, 108514801, 108520094, 108520127, 108536925, 108536928, 108536929, UGT2A3, 108540961, 108540985, 108540987.
5alpha-Androstane-3,17-dione => Androsterone. Androsterone + NADP+ <=> 5alpha-Androstane-3,17-dione + NADPH + H+ (R02477, EC 1.1.1.357, 1.1.1.50). Catalysed by 3alpha-hydroxysteroid 3-dehydrogenase / chlordecone reductase: AKR1C4.
5alpha-Androstane-3,17-dione => Dihydrotestosterone. 5alpha-Androstane-3,17-dione + NADPH + H+ <=> Dihydrotestosterone + NADP+ (R13220, EC 1.1.1.51, 1.1.1.64). Catalysed by aldo-keto reductase family 1 member C3: 108521036, 108532990; testosterone 17beta-dehydrogenase (NADP+): HSD17B3.
5alpha-Androstane-3,17-dione => Dihydrotestosterone. 5alpha-Androstane-3,17-dione + NADH + H+ <=> Dihydrotestosterone + NAD+ (R13221, EC 1.1.1.51). Catalysed by aldo-keto reductase family 1 member C3: 108521036, 108532990.
Cholesterol => Cholesterol sulfate. Cholesterol + Sulfate <=> Cholesterol sulfate + H2O (R08941, EC 3.1.6.2). Catalysed by steryl-sulfatase: STS.
Cholesterol => Cholesterol sulfate. Cholesterol + 3'-Phosphoadenylyl sulfate <=> Cholesterol sulfate + Adenosine 3',5'-bisphosphate (R08977, EC 2.8.2.2). Catalysed by alcohol sulfotransferase: SULT2B1.
20alpha-Hydroxycholesterol => 17alpha,20alpha-Dihydroxycholesterol. 20alpha-Hydroxycholesterol + [Reduced NADPH---hemoprotein reductase] + Oxygen <=> 17alpha,20alpha-Dihydroxycholesterol + [Oxidized NADPH---hemoprotein reductase] + H2O (R04853, EC 1.14.14.19). Catalysed by steroid 17alpha-monooxygenase / 17alpha-hydroxyprogesterone deacetylase: CYP17A1.
